Organism: Mus musculus (translated from human by orthology)
Evidence: text mining, prediction, high-throughput screens or automatic expansion of pathway diagrams; not curated as such by hand

Text-mined or predicted regulation:
Csnk1d (Casein kinase I isoform delta) acts on [this gene product] [NetworKIN; PMID 17570479]
Esr1 (Estrogen receptor) regulates transcription of [this gene product] [ENCODE-proximal, HTRIdb, PAZAR, DoRothEA confidence D; PMID 18414489]
Transcription factors without a cited paper, each regulates transcription of [this gene product]: Cebpa, Egr1, Fos, Foxa1, Foxp1, Gata3, Tfap2c [PAZAR, DoRothEA confidence D]; Ctcf, Hnf4a [ENCODE-proximal, PAZAR, DoRothEA confidence D]
Phosphorylation at Ser2 by Csnk1d [KEA; PMID 17570479]

Target: Anxa9
Identifier: Q9JHQ0
Protein name: Annexin A9